One subsystem of EMBL GEMs Dechloromonas agitata is5, a genome-scale metabolic model of Dechloromonas agitata is5: 6 reactions and 6 genes.
The model file names no subsystems; reactions are grouped by the subsystem or pathway that their identifiers have in BiGG, VMH, KEGG or MetaCyc, so a group may be only a fragment of its pathway.

1. Phosphoglycerate dehydrogenase, EC 1.1.1.95
   3-Phospho-D-glycerate + NAD+ -> 3-Phosphohydroxypyruvate + H+ + NADH  (cytosol)

2. Phosphoserine transaminase, EC 2.6.1.52
   3-Phosphohydroxypyruvate + L-Glutamate -> 2-Oxoglutarate + O-Phospho-L-serine  (cytosol)
   Genes: WP_027457906.1 or WP_027458973.1

3. Phosphoserine phosphatase (L-serine), EC 3.1.3.3
   H2O + O-Phospho-L-serine -> Phosphate + L-Serine  (cytosol)
   Genes: WP_027458322.1 or WP_027459140.1

4. Glycine hydroxymethyltransferase, reversible, EC 2.1.2.1
   L-Serine + 5,6,7,8-Tetrahydrofolate <-> Glycine + H2O + 5,10-Methylenetetrahydrofolate  (cytosol)
   Genes: WP_027457538.1

5. Glycine C-acetyltransferase, EC 2.3.1.37
   Acetyl-CoA + Glycine <-> L-2-Amino-3-oxobutanoate + CoA  (cytosol)

6. L-serine deaminase, EC 4.3.1.19
   L-Serine -> Ammonium + Pyruvate  (cytosol)
   Genes: WP_088177860.1

Subsystem: Glycine and Serine Metabolism